Signaling by NTRKs

Organism: Saccharomyces cerevisiae
Source: Reactome R-SCE-166520; GO: neurotrophin TRK receptor signaling pathway (GO:0048011)

Inferred computationally, by protein orthology, from the curated human pathway; names of forms and residue numbers follow that pathway's proteins.

Evidence (PubMed): 22367796, 12787574, 11253356, 19927149, 16062169, 23254191, 11114882, 25619719, 24034695, 10833508, 12671646, 17686986

Parent pathway: Signaling by Receptor Tyrosine Kinases
Contains the pathways:
- Signaling by NTRK1 (TRKA)

Participating genes (sub-pathways included) (16): HOG1, MCM1, MSG5, PPH21, PPH22, RHO1, RHO2, RHO3, RHO4, RTS1, SCH9, SDP1, SLT2, TPD3, YPK1, YPK3